Organism: Actinidia chinensis
Source: MapMan bin assignment (PLAZA 5.0)

Genes assigned to this bin (1):
- Actinidia02936

MapMan bin: Phytohormone action > signalling peptides > NCRP (non-cysteine-rich-peptide) category > DVL/ROT-peptide activity > DVL/RTFL-precursor polypeptide
Identifier: 11.10.1.6.1
Parent bin: Phytohormone action > signalling peptides > NCRP (non-cysteine-rich-peptide) category > DVL/ROT-peptide activity
